Carbohydrate-active enzymes of one genome, by CAZy family (locus or protein name [GenBank protein]).
Glycoside Hydrolases (GH) in 44 proteins; GlycosylTransferases (GT) in 114 proteins; Carbohydrate Esterases (CE) in 2 proteins; Carbohydrate-Binding Modules (CBM) in 6 proteins

GH2 (2): DSM104329_01038 (LacZ) [UGS34658.1]; DSM104329_03797 [UGS37382.1]
GH3 (2): DSM104329_00931 (Nagz_1) [UGS34552.1]; DSM104329_02655 (Nagz_2) [UGS36254.1]
GH5 (1): DSM104329_00983 [UGS34604.1]
GH5+CBM2 (1): DSM104329_03921 (EngxcA) [UGS37505.1]
GH8 (1): DSM104329_04303 (CmcaX) [UGS37882.1]
GH13 (5): DSM104329_03983 (Tres_1) [UGS37566.1]; DSM104329_03984 (Glge2) [UGS37567.1]; DSM104329_03978 [UGS37561.1]; DSM104329_05376 (MalL) [UGS38944.1]; DSM104329_04925 (Tres_2) [UGS38496.1]
GH15 (5): DSM104329_00883 [UGS34505.1]; DSM104329_05108 [UGS38678.1]; DSM104329_04216 [UGS37795.1]; DSM104329_04597 [UGS38174.1]; DSM104329_04762 [UGS38338.1]
GH16 (1): DSM104329_01925 [UGS35532.1]
GH23 (4): DSM104329_00078 (Mltf_1) [UGS33713.1]; DSM104329_00161 [UGS33796.1]; DSM104329_01581 (Mltf_2) [UGS35196.1]; DSM104329_03873 (Mltf_3) [UGS37457.1]
GH39 (6): DSM104329_00521 [UGS34149.1]; DSM104329_00287 [UGS33920.1]; DSM104329_05463 [UGS39031.1]; DSM104329_03843 [UGS37427.1]; DSM104329_05230 [UGS38800.1]; DSM104329_05264 [UGS38834.1]
GH57 (1): DSM104329_01408 (fragment) [UGS35024.1]
GH65 (1): DSM104329_02275 [UGS35878.1]
GH77 (1): DSM104329_03985 (MalQ) [UGS37568.1]
GH113 (2): DSM104329_00393 [UGS34023.1]; DSM104329_01266 [UGS34884.1]
GH176 (1): DSM104329_05090 [UGS38660.1]
GHnc (6): DSM104329_02606 [UGS36206.1]; DSM104329_01409 [UGS35025.1]; DSM104329_04517 [UGS38095.1]; DSM104329_05036 [UGS38606.1]; DSM104329_02012 [UGS35618.1]; DSM104329_04373 [UGS37951.1]
GT1 (4): DSM104329_00991 (fragment) [UGS34612.1]; DSM104329_00990 (fragment) [UGS34611.1]; DSM104329_02487 (Rebg_1) [UGS36089.1]; DSM104329_03491 (Rebg_2) [UGS37078.1]
GT2 (40): DSM104329_00405 [UGS34034.1]; DSM104329_00146 [UGS33781.1]; DSM104329_00403 [UGS34032.1]; DSM104329_00064 [UGS33699.1]; DSM104329_03660 [UGS37245.1]; DSM104329_02112 [UGS35717.1]; DSM104329_05139 [UGS38709.1]; DSM104329_05188 (Arnc_4) [UGS38758.1]; DSM104329_02212 (Arnc_1) [UGS35816.1]; DSM104329_04161 (Arnc_3) [UGS37740.1]; DSM104329_03655 (TagF) [UGS37240.1]; DSM104329_03836 (Rgte_1) [UGS37420.1]; DSM104329_02520 (PgaC) [UGS36120.1]; DSM104329_02577 [UGS36177.1]; DSM104329_04283 (Rgte_2) [UGS37862.1]; DSM104329_04304 (BcsA) [UGS37883.1]; DSM104329_05182 [UGS38752.1]; DSM104329_05613 (Ppm1_2) [UGS39181.1]; DSM104329_04173 [UGS37752.1]; DSM104329_05070 [UGS38640.1]; DSM104329_03841 (Mftf_2) [UGS37425.1]; DSM104329_01723 (Mftf_1) [UGS35336.1]; DSM104329_04763 [UGS38339.1]; DSM104329_02109 [UGS35714.1]; DSM104329_02171 (Gph_1) [UGS35776.1]; DSM104329_05196 [UGS38766.1]; DSM104329_04182 [UGS37761.1]; DSM104329_05248 [UGS38818.1]; DSM104329_04583 [UGS38160.1]; DSM104329_04308 [UGS37887.1]; DSM104329_05324 [UGS38893.1]; DSM104329_05192 (Arnc_5) [UGS38762.1]; DSM104329_02522 (Arnc_2) [UGS36122.1]; DSM104329_03006 [UGS36598.1]; DSM104329_05197 [UGS38767.1]; DSM104329_05183 (Ppm1_1) [UGS38753.1]; DSM104329_03846 [UGS37430.1]; DSM104329_02586 [UGS36186.1]; DSM104329_05210 (Arnc_6) [UGS38780.1]; DSM104329_05270 [UGS38840.1]
GT2+GT4 (2): DSM104329_02110 (Msha_4) [UGS35715.1]; DSM104329_05256 (Msha_22) [UGS38826.1]
GT2+GTnc (1): DSM104329_05251 [UGS38821.1]
GT4 (44): DSM104329_00322 [UGS33955.1]; DSM104329_01007 (Msha_3) [UGS34628.1]; DSM104329_00126 [UGS33761.1]; DSM104329_00402 (Msha_1) [UGS34031.1]; DSM104329_05271 (Msha_24) [UGS38841.1]; DSM104329_05055 [UGS38625.1]; DSM104329_02580 (Gtfa_2) [UGS36180.1]; DSM104329_05056 [UGS38626.1]; DSM104329_05194 (BshA) [UGS38764.1]; DSM104329_05276 (Msha_25) (fragment) [UGS38846.1]; DSM104329_04078 (Msha_13) [UGS37658.1]; DSM104329_05713 (Tret_2) [UGS39279.1]; DSM104329_01386 (WbnH) [UGS35002.1]; DSM104329_05609 [UGS39177.1]; DSM104329_02169 (Msha_5) [UGS35774.1]; DSM104329_05231 (Msha_21) [UGS38801.1]; DSM104329_05135 (Msha_19) [UGS38705.1]; DSM104329_05091 (Msha_18) [UGS38661.1]; DSM104329_05269 (Msha_23) [UGS38839.1]; DSM104329_03255 (Msha_8) [UGS36844.1]; DSM104329_05232 [UGS38802.1]; DSM104329_03845 (Msha_12) [UGS37429.1]; DSM104329_03842 (Msha_11) [UGS37426.1]; DSM104329_04172 (Msha_15) [UGS37751.1]; DSM104329_04509 (Msha_17) [UGS38087.1]; DSM104329_01382 [UGS34998.1]; DSM104329_03399 (Msha_9) (fragment) [UGS36987.1]; DSM104329_01778 (Gtfa_1) [UGS35390.1]; DSM104329_02677 (Tret_1) [UGS36276.1]; DSM104329_04186 [UGS37765.1]; DSM104329_03829 (Msha_10) [UGS37413.1]; DSM104329_05258 [UGS38828.1]; DSM104329_04307 (Msha_16) [UGS37886.1]; DSM104329_05048 [UGS38618.1]; DSM104329_05272 [UGS38842.1]; DSM104329_03049 (Msha_7) [UGS36641.1]; DSM104329_04114 (Msha_14) [UGS37694.1]; DSM104329_05234 [UGS38804.1]; DSM104329_05071 [UGS38641.1]; DSM104329_02173 [UGS35778.1]; DSM104329_05136 [UGS38706.1]; DSM104329_05191 (Msha_20) [UGS38761.1]; DSM104329_03975 [UGS37558.1]; DSM104329_02598 (Msha_6) [UGS36198.1]
GT4+GT4 (1): DSM104329_00993 (Msha_2) [UGS34614.1]
GT9 (2): DSM104329_02170 (RfaC) [UGS35775.1]; DSM104329_02165 [UGS35770.1]
GT20 (1): DSM104329_05714 (VldE) [UGS39280.1]
GT26 (1): DSM104329_05219 [UGS38789.1]
GT28 (2): DSM104329_02538 (UgtP) [UGS36138.1]; DSM104329_02144 (MurG) [UGS35749.1]
GT35 (1): DSM104329_05217 (GlgP) (fragment) [UGS38787.1]
GT51 (3): DSM104329_02691 (MgT) [UGS36290.1]; DSM104329_05705 (PbpF) [UGS39271.1]; DSM104329_03784 (MtgA) [UGS37369.1]
GT81 (1): DSM104329_05345 (GpgS) [UGS38914.1]
GT119 (3): DSM104329_02143 (FtsW) [UGS35748.1]; DSM104329_03960 (MrdB) [UGS37543.1]; DSM104329_00015 (RodA) [UGS33650.1]
GTnc (4): DSM104329_02300 (Rutd_3) [UGS35903.1]; DSM104329_02101 [UGS35706.1]; DSM104329_05704 [UGS39270.1]; DSM104329_05235 [UGS38805.1]
GTnc+GTnc (1): DSM104329_00117 (fragment) [UGS33752.1]
CE4 (1): DSM104329_05535 [UGS39103.1]
CE9 (1): DSM104329_01170 (AgaA) [UGS34788.1]
CBM48+GH13 (3): DSM104329_03981 (GlgB) [UGS37564.1]; DSM104329_03980 (TreZ) [UGS37563.1]; DSM104329_03979 (GlgX) [UGS37562.1]
CBM50 (1): DSM104329_04105 [UGS37685.1]
CBM50+CBM50+GH23 (1): DSM104329_03853 [UGS37437.1]

The entry described above is Capillimicrobium parvum 0166_1.